# Sphingolipid metabolism - Salipaludibacillus sp. LMS25
KEGG pathway slms00600
Organism: Salipaludibacillus sp. LMS25 (Prokaryotes > Bacteria > Bacilli > Salipaludibacillus)
Derived from the reference map by orthology, which does not show that the pathway is active here.
Class: Metabolism > Lipid metabolism

## Reactions
  Digalactosylceramide => Galactosylceramide. Digalactosylceramide + H2O <=> Galactosylceramide + D-Galactose (R04019, EC 3.2.1.22). Catalysed by alpha-galactosidase: MM221_05960; alpha-galactosidase: MM221_05545, MM221_05885, MM221_05930, MM221_14335.
  alpha-D-Galactosyl-(1->4)-beta-D-galactosyl-(1->4)-beta-D-glucosyl-(1<->1)-ceramide => Lactosylceramide. alpha-D-Galactosyl-(1->4)-beta-D-galactosyl-(1->4)-beta-D-glucosyl-(1<->1)-ceramide + H2O <=> D-Galactose + Lactosylceramide (R03618, EC 3.2.1.22). Catalysed by alpha-galactosidase: MM221_05960; alpha-galactosidase: MM221_05545, MM221_05885, MM221_05930, MM221_14335.
